Organism: Brassica juncea

Inferred computationally, by protein orthology, from the curated rice pathway; names of forms and residue numbers follow that pathway's proteins.

Steps in order:

1. Formation of Okazaki fragments
Equation: Processive complex → Processive complex:Okazaki fragment
Compartment: nucleoplasm
Enzyme or catalyst: DNA polymerase delta tetramer, DNA-directed DNA polymerase activity (EC 2.7.7.7)
Where:
  Processive complex = complex of DNA polymerase delta tetramer, RNA primer:DNA primer:origin duplex:PCNA homotrimer
  DNA polymerase delta tetramer = complex of Ghost homologue of POLD1, Homologues of POLD2, Ghost homologue of POLD3, Ghost homologue of POLD4
  Homologues of POLD2 = any of BjuA04g26620S, BjuB01g47610S
  RNA primer:DNA primer:origin duplex:PCNA homotrimer = complex of RNA primer:origin duplex:DNA primer, PCNA homotrimer
  RNA primer:origin duplex:DNA primer = complex of DNA primer, RNA primer:origin duplex:DNA polymerase alpha:primase complex
  RNA primer:origin duplex:DNA polymerase alpha:primase complex = complex of RNA primer, origin of replication, DNA polymerase alpha:primase
  DNA polymerase alpha:primase = complex of Homologues of POLA1, Homologues of POLA2, BjuA07g27750S, Ghost homologue of POLA4
  Homologues of POLA1 = any of BjuB06g43960S, BjuA07g14420S, BjuA02g09310S
  Homologues of POLA2 = any of BjuB05g10460S, BjuA02g26500S
  PCNA homotrimer = complex of 3 Homologues of PCNA
  Homologues of PCNA = any of BjuA09g02720S, BjuB02g03090S, BjuB06g40650S, BjuA05g13170S
  Processive complex:Okazaki fragment = complex of Processive complex, Okazaki fragment
Follows, from another pathway: Formation of Processive complex
Next: step 2

2. Formation of Flap intermediate
Equation: Processive complex:Okazaki fragment → Processive complex:Okazaki fragment:Flap
Compartment: nucleoplasm
Where:
  Processive complex:Okazaki fragment:Flap = complex of Processive complex:Okazaki fragment, Flap
Next: step 3

3. Binding of RPA to the Flap
Equation: RPA-C + Processive complex:Okazaki fragment:Flap → Processive complex:Okazaki fragment:Flap:RPA heterotrimer
Compartment: nucleoplasm
Where:
  RPA-C = complex of BjuB06g08860S, Ghost homologue of RPA1C, Ghost homologue of RPA2C
  Processive complex:Okazaki fragment:Flap:RPA heterotrimer = complex of Processive complex:Okazaki fragment:Flap, RPA-C

Genes (13): BjuA02g09310S, BjuA02g26500S, BjuA04g26620S, BjuA05g13170S, BjuA07g14420S, BjuA07g27750S, BjuA09g02720S, BjuB01g47610S, BjuB02g03090S, BjuB05g10460S, BjuB06g08860S, BjuB06g40650S, BjuB06g43960S

These steps make up the pathway: Lagging strand synthesis
Plant Reactome R-BJU-9675885

Parent pathway: DNA strand Elongation